Cysteine Metabolism in Nostoc calcicola FACHB 389
Subsystem of EMBL GEMs Nostoc calcicola FACHB 389, a genome-scale metabolic model of Nostoc calcicola FACHB 389. It holds 11 reactions and 19 genes.
The model file names no subsystems; reactions are grouped by the subsystem or pathway that their identifiers have in BiGG, VMH, KEGG or MetaCyc, so a group may be only a fragment of its pathway.

1. Alanyl aminopeptidase (cys-gly), EC 3.4.13.18
   Cys-Gly + H2O -> L-Cysteine + Glycine  (cytosol)
   Genes: WP_073639649.1 or WP_073643173.1 or WP_073645232.1

2. Cysteine Desulfhydrase, EC 4.4.1.8
   L-Cysteine + H2O -> Hydrogen sulfide + Ammonium + Pyruvate  (cytosol)
   Genes: WP_073639461.1 or WP_073640135.1 or WP_073645009.1

3. Cysteine synthase, EC 2.5.1.65
   O-Acetyl-L-serine + Hydrogen sulfide -> Acetate + L-Cysteine + H+  (cytosol)
   Genes: WP_073639346.1 or WP_073641387.1

4. Cysteine desulfurase
   L-Cysteine -> L-Alanine + Sulfur  (cytosol)
   Genes: WP_073645232.1

5. Cysteine transaminase, EC 2.6.1.3
   2-Oxoglutarate + L-Cysteine <-> L-Glutamate + Mercaptopyruvate  (cytosol)
   Genes: WP_073644105.1

6. Sulfate adenyltransferase, EC 2.7.7.4
   ATP + GTP + H2O + Sulfate -> Adenosine 5'-phosphosulfate + GDP + Phosphate + Diphosphate  (cytosol)
   Genes: WP_073641190.1

7. Adenylyl-sulfate kinase, EC 2.7.1.25
   Adenosine 5'-phosphosulfate + ATP -> ADP + H+ + 3'-Phosphoadenylyl sulfate  (cytosol)
   Genes: WP_073640620.1 or WP_073643917.1

8. Phosphoadenylyl-sulfate reductase (thioredoxin), EC 1.8.4.8
   3'-Phosphoadenylyl sulfate + Reduced thioredoxin -> 2 H+ + Adenosine 3',5'-bisphosphate + Sulfite + Oxidized thioredoxin  (cytosol)
   Genes: WP_073639218.1 or WP_073643347.1

9. 3',5'-bisphosphate nucleotidase, EC 3.1.3.7
   H2O + Adenosine 3',5'-bisphosphate -> AMP + Phosphate  (cytosol)
   Genes: WP_073644745.1 or WP_073645279.1

10. Phosphoadenylyl-sulfate reductase (glutaredoxin), EC 1.8.4.8
   Glutaredoxin (reduced) + 3'-Phosphoadenylyl sulfate -> Glutaredoxin (oxidized) + 2 H+ + Adenosine 3',5'-bisphosphate + Sulfite  (cytosol)
   Genes: WP_073641168.1

11. Serine O-acetyltransferase, EC 2.3.1.30
   Acetyl-CoA + L-Serine <-> O-Acetyl-L-serine + CoA  (cytosol)
   Genes: WP_073639828.1 or WP_073642652.1